One subsystem of Gut microbiome atlas model msp_0358, a genome-scale metabolic model of unclassified Anaerobutyricum (metagenomic species pangenome msp_0358): 6 reactions.
The model file names no subsystems; reactions are grouped by the subsystem or pathway that their identifiers have in BiGG, VMH, KEGG or MetaCyc, so a group may be only a fragment of its pathway.

- ATP + D-Glucose => ADP + D-glucose-6-phosphate in the cytosol. ATP:D-glucose 6-phosphotransferase (EC 2.7.1.1, 2.7.1.2), no gene assigned.
- H2O + Inositol 3-phosphate => Phosphate + H+ + L-Inositol in the cytosol. 1D-myo-Inositol 3-phosphate phosphahydrolase (EC 3.1.3.25), no gene assigned.
- Glucose-1-phosphate + TTP <=> PPi + dTDPglucose in the cytosol. dTTP:alpha-D-glucose-1-phosphate thymidylyltransferase (EC 2.7.7.24, 2.7.7.33), no gene assigned.
- dTDPglucose => H2O + dTDP-4-oxo-6-deoxy-D-glucose in the cytosol. dTDPglucose 4,6-hydro-lyase (EC 4.2.1.46), no gene assigned.
- dTDP-4-oxo-6-deoxy-D-glucose <=> dTDP-4-oxo-L-rhamnose in the cytosol. dTDP-4-dehydro-6-deoxy-D-glucose 3,5-epimerase (EC 5.1.3.13), no gene assigned.
- NADPH + H+ + dTDP-4-oxo-L-rhamnose => NADP + dTDP-rhamnose in the cytosol. dTDP-6-deoxy-L-mannose:NADP+ 4-oxidoreductase (EC 1.1.1.133), no gene assigned.

Subsystem: Streptomycin biosynthesis